Organism: Leadbetterella byssophila DSM 17132, genome GCF_000166395.1 (Bacteroidota); 17 of 23 orthologous groups of one pathway present.

- AroGA, 3-deoxy-D-arabino-heptulosonate 7-phosphate (DAHP) synthase (COG2876; EC 2.5.1.54): LBYS_RS03795 (WP_013407577.1, 364 aa)
- AroB, 3-dehydroquinate synthetase (COG0337; EC 4.2.3.4): LBYS_RS01980 (WP_013407233.1, 368 aa), LBYS_RS09580 (WP_013408678.1, 341 aa)
- AroQ, 3-dehydroquinate dehydratase (COG0757; EC 4.2.1.10): LBYS_RS07545 (WP_013408276.1, 140 aa)
- AroE, Shikimate 5-dehydrogenase (COG0169; EC 1.1.1.25): LBYS_RS15765 (WP_013409840.1, 246 aa)
- AroK, Shikimate kinase (COG0703; EC 2.7.1.71): LBYS_RS08000 (WP_013408363.1, 177 aa)
- AroA, 5-enolpyruvylshikimate-3-phosphate synthase (COG0128; EC 2.5.1.19): LBYS_RS07775 (WP_013408318.1, 409 aa)
- AroC, Chorismate synthase (COG0082; EC 4.2.3.5): LBYS_RS15115 (WP_013409718.1, 361 aa)
- PheA, Chorismate mutase (COG1605; EC 5.4.99.5): LBYS_RS00295 (WP_013406911.1, 357 aa), LBYS_RS03795 (WP_013407577.1, 364 aa)
- PheA2, Prephenate dehydratase (COG0077; EC 4.2.1.51): LBYS_RS00295 (WP_013406911.1, 357 aa)
- TyrA, Prephenate dehydrogenase (COG0287; EC 1.3.1.12): LBYS_RS06040 (WP_013407986.1, 419 aa)
- TrpE, Anthranilate/para-aminobenzoate synthases component I (COG0147): LBYS_RS10795 (WP_013408913.1, 473 aa), LBYS_RS16040 (WP_013409896.1, 324 aa)
- PabA, Anthranilate/para-aminobenzoate synthase component II (glutamine amidotransferase) (COG0512): LBYS_RS10800 (WP_013408914.1, 188 aa)
- TrpD, Anthranilate phosphoribosyltransferase glycosyltransferase domain (COG0547; EC 2.4.2.18): LBYS_RS12405 (WP_013409196.1, 325 aa)
- TrpF, Phosphoribosylanthranilate isomerase (COG0135; EC 5.3.1.24): LBYS_RS11885 (WP_013409102.1, 204 aa)
- TrpC, Indole-3-glycerol phosphate synthase (COG0134; EC 4.1.1.48): LBYS_RS11890 (WP_229310415.1, 271 aa)
- TrpA, Tryptophan synthase alpha chain (COG0159; EC 4.2.1.20): LBYS_RS09775 (WP_013408715.1, 259 aa)
- TrpB, Tryptophan synthase beta chain (COG0133; EC 4.2.1.20): LBYS_RS11880 (WP_013409101.1, 392 aa)
Not found in this genome: AroG1 (COG0722), AroG2 (COG3200), AroD (COG0710), AroK2 (COG1685), AroH (COG4401), TrpB2 (COG1350)

Pathway or system: Aromatic amino acid biosynthesis.
